Organism: Zostera marina
Source: MapMan bin assignment (PLAZA 5.0)

Genes assigned to this bin (1):
- Zosma04g16030

MapMan bin: Protein biosynthesis > ribosome biogenesis > large ribosomal subunit (LSU) > LSU proteome > component RPL6
Identifier: 17.1.2.1.4
Parent bin: Protein biosynthesis > ribosome biogenesis > large ribosomal subunit (LSU) > LSU proteome
